One subsystem of AGORA2 Clostridioides difficile ERR2221119, a genome-scale metabolic model of Clostridioides difficile ERR2221119, version 2.01: 16 reactions and 8 genes.

- D-Erythrose 4-phosphate + H2O + Phosphoenolpyruvate => 2-Dehydro-3-deoxy-D-arabino-heptonate 7-phosphate + phosphate in the cytosol. 3-deoxy-D-arabino-heptulosonate 7-phosphate synthetase (EC 4.1.2.15), encoded by unknown genes and ERR2221119.contigs.RAST.CDS.2170.
- 2-Dehydro-3-deoxy-D-arabino-heptonate 7-phosphate => 3-Dehydroquinate + phosphate in the cytosol. 3-dehydroquinate synthase (EC 4.2.3.4), encoded by ERR2221119.contigs.RAST.CDS.2441.
- 3-Dehydroquinate => 3-Dehydroshikimate + H2O in the cytosol. 3-dehydroquinate dehydratase, irreversible (EC 4.2.1.10), encoded by ERR2221119.contigs.RAST.CDS.2588.
- 3-Dehydroshikimate + H+ + NADPH <=> NADP+ + Shikimate in the cytosol. shikimate dehydrogenase (EC 1.1.1.25), encoded by ERR2221119.contigs.RAST.CDS.2582.
- ATP + Shikimate => ADP + H+ + Shikimate 5-phosphate in the cytosol. shikimate kinase (EC 2.7.1.71), encoded by ERR2221119.contigs.RAST.CDS.2587.
- Phosphoenolpyruvate + Shikimate 5-phosphate <=> 5-O-(1-Carboxyvinyl)-3-phosphoshikimate + phosphate in the cytosol. 3-phosphoshikimate 1-carboxyvinyltransferase (EC 2.5.1.19), encoded by ERR2221119.contigs.RAST.CDS.2442.
- 5-O-(1-Carboxyvinyl)-3-phosphoshikimate => chorismate + phosphate in the cytosol. chorismate synthase (EC 4.2.3.5), encoded by ERR2221119.contigs.RAST.CDS.2440.
- chorismate => Prephenate in the cytosol. chorismate mutase (EC 5.4.99.5), no gene assigned.
- L-Arogenate + Oxaloacetate <=> L-aspartate + Prephenate in the cytosol. L-arogenate:2-oxoglutarate aminotransferase (EC 2.6.1.57), encoded by ERR2221119.contigs.RAST.CDS.1419.
- H+ + Prephenate => CO2 + H2O + keto-phenylpyruvate in the cytosol. prephenate dehydratase (EC 4.2.1.51), no gene assigned.
- CoA + Oxidized ferredoxin + H+ + keto-phenylpyruvate <=> CO2 + Reduced ferredoxin + phenylacetyl-CoA(4-) in the cytosol. indolepyruvate ferredoxin oxidoreductase (phenylpyvurate) (EC 1.2.7.8), no gene assigned.
- trans-Cinnamate + Reduced ferredoxin <=> Oxidized ferredoxin + Phenylpropanoate in the cytosol. Cinnamate reductase, no gene assigned.
- ATP + CoA + phenylacetate <=> AMP + phenylacetyl-CoA(4-) + Diphosphate in the cytosol. phenylacetate-CoA ligase (EC 6.2.1.30), no gene assigned.
- 2-Oxoglutarate + L-phenylalanine <=> L-glutamate + keto-phenylpyruvate in the cytosol. Phenylalanine Transaminase (EC 2.6.1.1, 2.6.1.42, 2.6.1.5, 2.6.1.57, 2.6.1.58, 2.6.1.9), encoded by ERR2221119.contigs.RAST.CDS.1419.
- NAD+ + Phenyllactate <=> H+ + NADH + keto-phenylpyruvate in the cytosol. Phenyllactate oxidoreductase (EC 1.1.1.222, 1.1.1.237), no gene assigned.
- Phenyllactate => trans-Cinnamate + H2O in the cytosol. Phenyllactate dehydratase, no gene assigned.

Genes: ERR2221119.contigs.RAST.CDS.2440, ERR2221119.contigs.RAST.CDS.2170, ERR2221119.contigs.RAST.CDS.2441, ERR2221119.contigs.RAST.CDS.2588, ERR2221119.contigs.RAST.CDS.1419, ERR2221119.contigs.RAST.CDS.2442, ERR2221119.contigs.RAST.CDS.2582, ERR2221119.contigs.RAST.CDS.2587

Subsystem: Phenylalanine metabolism